L-threonine degradation via oxydo-reductase pathway in Ruania alkalisoli

Class: Amino-acid degradation. Proteins placed by automatic annotation (unreviewed entries).

Sub-pathway: glycine from L-threonine
Step 2 of 2: glycine C-acetyltransferase (EC 2.3.1.29). Genes: kbl (IM660_17055, A0A7M1SRT3)
  glycine + acetyl-CoA = (2S)-2-amino-3-oxobutanoate + CoA [RHEA:20736]
